Organism: Solimonas fluminis. Proteins placed by automatic annotation (unreviewed entries).

Member: 4-hydroxybenzoate polyprenyltransferase (EC 2.5.1.39). Genes: ubiA (C3942_19955, A0A2S5TAX6)
  all-trans-octaprenyl diphosphate + 4-hydroxybenzoate = 4-hydroxy-3-(all-trans-octaprenyl)benzoate + diphosphate [RHEA:27782]
Member: 2-methoxy-6-polyprenyl-1,4-benzoquinol methylase (EC 2.1.1.201); demethylmenaquinone methyltransferase (EC 2.1.1.163). Genes: ubiE (C3942_03820, A0A2S5TIP4)
  a 2-methoxy-6-(all-trans-polyprenyl)benzene-1,4-diol + S-adenosyl-L-methionine = a 5-methoxy-2-methyl-3-(all-trans-polyprenyl)benzene-1,4-diol + S-adenosyl-L-homocysteine + H(+) [RHEA:28286]
  a 2-demethylmenaquinol + S-adenosyl-L-methionine = a menaquinol + S-adenosyl-L-homocysteine + H(+) [RHEA:42640]
Member: 3-demethylubiquinol 3-O-methyltransferase (EC 2.1.1.64); 2-polyprenyl-6-hydroxyphenol methylase (EC 2.1.1.222). Genes: ubiG (C3942_21035, A0A2S5TA73)
  a 3-demethylubiquinol + S-adenosyl-L-methionine = a ubiquinol + S-adenosyl-L-homocysteine + H(+) [RHEA:44380]
  a 3-(all-trans-polyprenyl)benzene-1,2-diol + S-adenosyl-L-methionine = a 2-methoxy-6-(all-trans-polyprenyl)phenol + S-adenosyl-L-homocysteine + H(+) [RHEA:31411]
Member: 3-demethoxyubiquinol 3-hydroxylase (EC 1.14.99.60). Genes: coq7 (C3942_03530, A0A2S5TLV4)
  a 5-methoxy-2-methyl-3-(all-trans-polyprenyl)benzene-1,4-diol + AH2 + O2 = a 3-demethylubiquinol + A + H2O [RHEA:50908]
Other members. Genes: C3942_18665 (A0A2S5TBG6), C3942_18670 (A0A2S5TBH8), ubiK (C3942_13945, A0A2S5TEP4), C3942_03810 (A0A2S5TIK5), ubiJ (C3942_03815, A0A2S5TIL9)

Pathway: ubiquinone biosynthesis (cofactor biosynthesis) in Solimonas fluminis.
